# Photosynthesis > calvin cycle > ribulose-1,5-bisphosphat carboxylase/oxygenase (RuBisCo) activity > RuBisCo assembly

Organism: Brassica rapa
Source: MapMan bin assignment (PLAZA 5.0)

Photosynthesis > calvin cycle > ribulose-1,5-bisphosphat carboxylase/oxygenase (RuBisCo) activity > RuBisCo assembly > CPN60 chaperonin heterodimer (9):
- BraA02t05470Z
- BraA03t11859Z
- BraA04t17694Z
- BraA05t20640Z
- BraA07t29567Z
- BraA08t32121Z
- BraA03t10646Z
- BraA03t12975Z
- BraA07t29058Z

Photosynthesis > calvin cycle > ribulose-1,5-bisphosphat carboxylase/oxygenase (RuBisCo) activity > RuBisCo assembly > auxiliary co-chaperone (CPN20) (4):
BraA02t05591Z BraA03t10332Z BraA05t20478Z BraA10t44007Z

Photosynthesis > calvin cycle > ribulose-1,5-bisphosphat carboxylase/oxygenase (RuBisCo) activity > RuBisCo assembly > auxiliary co-chaperone (CPN10) (2):
BraA04t18803Z, BraA05t19455Z

Photosynthesis > calvin cycle > ribulose-1,5-bisphosphat carboxylase/oxygenase (RuBisCo) activity > RuBisCo assembly > assembly factor (RbcX) (4):
BraA02t05537Z, BraA03t10284Z, BraA09t38213Z, BraA10t44065Z

Photosynthesis > calvin cycle > ribulose-1,5-bisphosphat carboxylase/oxygenase (RuBisCo) activity > RuBisCo assembly > assembly factor (RAF1) (2):
- BraA01t04521Z
- BraA06t26711Z

Photosynthesis > calvin cycle > ribulose-1,5-bisphosphat carboxylase/oxygenase (RuBisCo) activity > RuBisCo assembly > assembly factor (RAF2) (1):
BraA03t10923Z

Photosynthesis > calvin cycle > ribulose-1,5-bisphosphat carboxylase/oxygenase (RuBisCo) activity > RuBisCo assembly > assembly factor (BSD2) (3):
BraA06t25078Z BraA01t02496Z BraA06t25666Z

Identifier: 1.2.1.2
Parent bin: Photosynthesis > calvin cycle > ribulose-1,5-bisphosphat carboxylase/oxygenase (RuBisCo) activity
Child terms with annotated genes: Photosynthesis > calvin cycle > ribulose-1,5-bisphosphat carboxylase/oxygenase (RuBisCo) activity > RuBisCo assembly > CPN60 chaperonin heterodimer (9); Photosynthesis > calvin cycle > ribulose-1,5-bisphosphat carboxylase/oxygenase (RuBisCo) activity > RuBisCo assembly > auxiliary co-chaperone (CPN20) (4); Photosynthesis > calvin cycle > ribulose-1,5-bisphosphat carboxylase/oxygenase (RuBisCo) activity > RuBisCo assembly > auxiliary co-chaperone (CPN10) (2); Photosynthesis > calvin cycle > ribulose-1,5-bisphosphat carboxylase/oxygenase (RuBisCo) activity > RuBisCo assembly > assembly factor (RbcX) (4); Photosynthesis > calvin cycle > ribulose-1,5-bisphosphat carboxylase/oxygenase (RuBisCo) activity > RuBisCo assembly > assembly factor (RAF1) (2); Photosynthesis > calvin cycle > ribulose-1,5-bisphosphat carboxylase/oxygenase (RuBisCo) activity > RuBisCo assembly > assembly factor (RAF2) (1); Photosynthesis > calvin cycle > ribulose-1,5-bisphosphat carboxylase/oxygenase (RuBisCo) activity > RuBisCo assembly > assembly factor (BSD2) (3)
